A KEGG organism pathway
Organism: Paracoccus stylophorae (Prokaryotes > Bacteria > Alphaproteobacteria > Paracoccus)
Derived from the reference map by orthology, which does not show that the pathway is active here.

Reactions
- Trinitrotoluene => 4-Hydroxylamino-2,6-dinitrotoluene. Trinitrotoluene + 2 NADPH + 2 H+ <=> 4-Hydroxylamino-2,6-dinitrotoluene + 2 NADP+ + H2O (R08014, EC 1.-.-.-). Catalysed by N-ethylmaleimide reductase: JHW45_03960.
- Trinitrotoluene => 4-Hydroxylamino-2,6-dinitrotoluene. Trinitrotoluene + 2 NADH + 2 H+ <=> 4-Hydroxylamino-2,6-dinitrotoluene + 2 NAD+ + H2O (R08017, EC 1.-.-.-). Catalysed by N-ethylmaleimide reductase: JHW45_03960.
- Trinitrotoluene => 2-Hydroxylamino-4,6-dinitrotoluene. Trinitrotoluene + 2 NADH + 2 H+ <=> 2-Hydroxylamino-4,6-dinitrotoluene + 2 NAD+ + H2O (R08042, EC 1.-.-.-). Catalysed by N-ethylmaleimide reductase: JHW45_03960.

Name of this pathway: Nitrotoluene degradation - Paracoccus stylophorae
KEGG pathway pstl00633
Class: Metabolism > Xenobiotics biodegradation and metabolism
